# Coenzyme metabolism > tetrapyrrol biosynthesis > protoporphyrin IX formation

Organism: Daucus carota
Source: MapMan bin assignment (PLAZA 5.0)

Coenzyme metabolism > tetrapyrrol biosynthesis > protoporphyrin IX formation > uroporphyrinogen III decarboxylase (2):
DCAR_021024 DCAR_024057

Coenzyme metabolism > tetrapyrrol biosynthesis > protoporphyrin IX formation > coproporphyrinogen III oxidase activities (1):
- DCAR_024972

Coenzyme metabolism > tetrapyrrol biosynthesis > protoporphyrin IX formation > protoporphyrinogen IX oxidase (1):
DCAR_002940

Identifier: 7.12.4
Parent bin: Coenzyme metabolism > tetrapyrrol biosynthesis
Child terms with annotated genes: Coenzyme metabolism > tetrapyrrol biosynthesis > protoporphyrin IX formation > uroporphyrinogen III decarboxylase (2); Coenzyme metabolism > tetrapyrrol biosynthesis > protoporphyrin IX formation > coproporphyrinogen III oxidase activities (1); Coenzyme metabolism > tetrapyrrol biosynthesis > protoporphyrin IX formation > protoporphyrinogen IX oxidase (1)
